# Multi-process regulation > circadian clock system > morning element regulation > repression factor (TZP)

Organism: Salvia bowleyana
Source: MapMan bin assignment (PLAZA 5.0)

Genes assigned to this bin (1):
- SalBow3G4073

Identifier: 27.1.5.4
Parent bin: Multi-process regulation > circadian clock system > morning element regulation
